# Purine metabolism - Methanobrevibacter smithii
KEGG pathway msi00230
Organism: Methanobrevibacter smithii (Prokaryotes > Archaea > Methanobacteriota > Methanobrevibacter)
Genes are placed on KEGG's reference pathway by orthology. The organism may not use every step.
Class: Metabolism > Nucleotide metabolism

Adenine ribonucleotide biosynthesis, IMP => ADP,ATP (module M00049, complete in this genome)
Step 1: IMP => N6-(1,2-Dicarboxyethyl)-AMP. GTP + IMP + L-Aspartate <=> GDP + Orthophosphate + N6-(1,2-Dicarboxyethyl)-AMP (R01135, EC 6.3.4.4). Catalysed by adenylosuccinate synthase: Msm_1468.
Step 2: N6-(1,2-Dicarboxyethyl)-AMP => AMP. N6-(1,2-Dicarboxyethyl)-AMP <=> Fumarate + AMP (R01083, EC 4.3.2.2). Catalysed by adenylosuccinate lyase: Msm_1151.
Step 3: AMP <=> ADP. ATP + AMP <=> 2 ADP (R00127, EC 2.7.4.3). Catalysed by adenylate kinase: Msm_0737; adenylate kinase: Msm_0713.
Step 4: ADP <=> ATP. ATP + NDP <=> ADP + Nucleoside triphosphate (R00331, EC 2.7.4.6). Catalysed by nucleoside-diphosphate kinase: Msm_0203.

De novo purine biosynthesis, PRPP + glutamine => IMP (module M00048, partly present)
Step 1: 5-Phospho-alpha-D-ribose 1-diphosphate + L-Glutamine => 5-Phosphoribosylamine. 5-Phosphoribosylamine + Diphosphate + L-Glutamate <=> L-Glutamine + 5-Phospho-alpha-D-ribose 1-diphosphate + H2O (R01072, EC 2.4.2.14). Catalysed by amidophosphoribosyltransferase: Msm_1704.
Step 2: 5-Phosphoribosylamine => 5'-Phosphoribosylglycinamide. ATP + 5-Phosphoribosylamine + Glycine <=> ADP + Orthophosphate + 5'-Phosphoribosylglycinamide (R04144, EC 6.3.4.13). Catalysed by phosphoribosylamine---glycine ligase: Msm_1227.
Step 3: 5'-Phosphoribosylglycinamide => 5'-Phosphoribosyl-N-formylglycinamide. Reaction R04325 or R06974. No gene is listed for this step.
Step 4: 5'-Phosphoribosyl-N-formylglycinamide => 2-(Formamido)-N1-(5'-phosphoribosyl)acetamidine. ATP + 5'-Phosphoribosyl-N-formylglycinamide + L-Glutamine + H2O <=> ADP + Orthophosphate + 2-(Formamido)-N1-(5'-phosphoribosyl)acetamidine + L-Glutamate (R04463, EC 6.3.5.3). Catalysed by phosphoribosylformylglycinamidine synthase subunit PurS: Msm_1548; phosphoribosylformylglycinamidine synthase subunit PurQ / glutaminase: Msm_1549; phosphoribosylformylglycinamidine synthase subunit PurL: Msm_1342.
Step 5: 2-(Formamido)-N1-(5'-phosphoribosyl)acetamidine => Aminoimidazole ribotide. ATP + 2-(Formamido)-N1-(5'-phosphoribosyl)acetamidine <=> ADP + Orthophosphate + Aminoimidazole ribotide (R04208, EC 6.3.3.1). Catalysed by phosphoribosylformylglycinamidine cyclo-ligase: Msm_1039.
Step 6: Aminoimidazole ribotide => 5-Carboxyamino-1-(5-phospho-D-ribosyl)imidazole. Reaction R07404. No gene is listed for this step.
Step 7: 5-Carboxyamino-1-(5-phospho-D-ribosyl)imidazole <=> 1-(5-Phospho-D-ribosyl)-5-amino-4-imidazolecarboxylate (R07405, EC 5.4.99.18). Catalysed by 5-(carboxyamino)imidazole ribonucleotide mutase: Msm_1287.
Step 8: 1-(5-Phospho-D-ribosyl)-5-amino-4-imidazolecarboxylate <=> 1-(5'-Phosphoribosyl)-5-amino-4-(N-succinocarboxamide)-imidazole. ATP + 1-(5-Phospho-D-ribosyl)-5-amino-4-imidazolecarboxylate + L-Aspartate <=> ADP + Orthophosphate + 1-(5'-Phosphoribosyl)-5-amino-4-(N-succinocarboxamide)-imidazole (R04591, EC 6.3.2.6). Catalysed by phosphoribosylaminoimidazole-succinocarboxamide synthase: Msm_1547.
Step 9: 1-(5'-Phosphoribosyl)-5-amino-4-(N-succinocarboxamide)-imidazole <=> 1-(5'-Phosphoribosyl)-5-amino-4-imidazolecarboxamide. 1-(5'-Phosphoribosyl)-5-amino-4-(N-succinocarboxamide)-imidazole <=> Fumarate + 1-(5'-Phosphoribosyl)-5-amino-4-imidazolecarboxamide (R04559, EC 4.3.2.2). Catalysed by adenylosuccinate lyase: Msm_1151.
Step 10: 1-(5'-Phosphoribosyl)-5-amino-4-imidazolecarboxamide => 1-(5'-Phosphoribosyl)-5-formamido-4-imidazolecarboxamide. Formate + ATP + 1-(5'-Phosphoribosyl)-5-amino-4-imidazolecarboxamide <=> ADP + Orthophosphate + 1-(5'-Phosphoribosyl)-5-formamido-4-imidazolecarboxamide (R06975, EC 6.3.4.23). Catalysed by 5-formaminoimidazole-4-carboxamide-1-(beta)-D-ribofuranosyl 5'-monophosphate synthetase: Msm_0506.
Step 11: 1-(5'-Phosphoribosyl)-5-formamido-4-imidazolecarboxamide <=> IMP. IMP + H2O <=> 1-(5'-Phosphoribosyl)-5-formamido-4-imidazolecarboxamide (R01127, EC 3.5.4.10). Catalysed by IMP cyclohydrolase: Msm_0976.

Guanine ribonucleotide biosynthesis, IMP => GDP,GTP (module M00050, partly present)
Step 1: IMP => Xanthosine 5'-phosphate. IMP + NAD+ + H2O <=> Xanthosine 5'-phosphate + NADH + H+ (R01130, EC 1.1.1.205). Catalysed by IMP dehydrogenase: Msm_1629.
Step 2: Xanthosine 5'-phosphate => GMP. ATP + Xanthosine 5'-phosphate + Ammonia <=> AMP + Diphosphate + GMP (R01230, EC 6.3.5.2). Catalysed by GMP synthase (glutamine-hydrolysing): Msm_0343, Msm_0345. Alternatively: ATP + Xanthosine 5'-phosphate + L-Glutamine + H2O <=> AMP + Diphosphate + GMP + L-Glutamate (R01231, EC 6.3.5.2). Catalysed by GMP synthase (glutamine-hydrolysing): Msm_0343, Msm_0345.
Step 3: GMP <=> GDP. Reaction R00332. No gene is listed for this step.
Step 4: GDP <=> GTP. ATP + GDP <=> ADP + GTP (R00330, EC 2.7.4.6). Catalysed by nucleoside-diphosphate kinase: Msm_0203.

Further reactions
* IMP => Inosine. IMP + H2O <=> Inosine + Orthophosphate (R01126, EC 3.1.3.5). Catalysed by 5'/3'-nucleotidase: Msm_1218.
* AMP => Adenosine. AMP + H2O <=> Adenosine + Orthophosphate (R00183, EC 3.1.3.5). Catalysed by 5'/3'-nucleotidase: Msm_1218.
* GMP => Guanosine. GMP + H2O <=> Guanosine + Orthophosphate (R01227, EC 3.1.3.5). Catalysed by 5'/3'-nucleotidase: Msm_1218.
* D-Ribose 5-phosphate => 5-Phospho-alpha-D-ribose 1-diphosphate. ATP + D-Ribose 5-phosphate <=> AMP + 5-Phospho-alpha-D-ribose 1-diphosphate (R01049, EC 2.7.6.1). Catalysed by ribose-phosphate pyrophosphokinase: Msm_1577.
* 1-(5'-Phosphoribosyl)-5-amino-4-imidazolecarboxamide <=> 5-Amino-4-imidazolecarboxyamide. 1-(5'-Phosphoribosyl)-5-amino-4-imidazolecarboxamide + Diphosphate <=> 5-Amino-4-imidazolecarboxyamide + 5-Phospho-alpha-D-ribose 1-diphosphate (R04378, EC 2.4.2.7). Catalysed by adenine phosphoribosyltransferase: Msm_1359.
* Adenine => Hypoxanthine. Adenine + H2O <=> Hypoxanthine + Ammonia (R01244, EC 3.5.4.2). Catalysed by adenine deaminase: Msm_0874.
* dAMP <=> dADP. ATP + dAMP <=> ADP + dADP (R01547, EC 2.7.4.3). Catalysed by adenylate kinase: Msm_0737; adenylate kinase: Msm_0713.
* dADP <=> dATP. ATP + dADP <=> ADP + dATP (R01137, EC 2.7.4.6). Catalysed by nucleoside-diphosphate kinase: Msm_0203.
* dAMP <=> Deoxyadenosine. dAMP + H2O <=> Deoxyadenosine + Orthophosphate (R02088, EC 3.1.3.5). Catalysed by 5'/3'-nucleotidase: Msm_1218.
* AMP <=> Adenine. AMP + Diphosphate <=> Adenine + 5-Phospho-alpha-D-ribose 1-diphosphate (R00190, EC 2.4.2.7). Catalysed by adenine phosphoribosyltransferase: Msm_1359.
* Inosine <=> IMP. ATP + Inosine <=> ADP + IMP (R01131, EC 2.7.1.73). Catalysed by nucleoside kinase: Msm_1389.
* Xanthosine 5'-phosphate => Xanthosine. Xanthosine 5'-phosphate + H2O <=> Xanthosine + Orthophosphate (R02719, EC 3.1.3.5). Catalysed by 5'/3'-nucleotidase: Msm_1218.
* ATP => 3',5'-Cyclic AMP. ATP <=> 3',5'-Cyclic AMP + Diphosphate (R00089, EC 4.6.1.1). Catalysed by adenylate cyclase, class 2: Msm_0721.
* ATP => dATP. ATP + Formate <=> dATP + CO2 + H2O (R11634, EC 1.1.98.6). Catalysed by ribonucleoside-triphosphate reductase (formate): Msm_1383.
* GMP <=> Guanosine. ATP + Guanosine <=> ADP + GMP (R01228, EC 2.7.1.73). Catalysed by nucleoside kinase: Msm_1389.
* dGDP <=> dGTP. ATP + dGDP <=> ADP + dGTP (R01857, EC 2.7.4.6). Catalysed by nucleoside-diphosphate kinase: Msm_0203.
* dGTP => dGMP. dGTP + H2O <=> dGMP + Diphosphate (R01855, EC 3.6.1.-). Catalysed by XTP/dITP diphosphohydrolase: Msm_1195.
* dGMP <=> Deoxyguanosine. dGMP + H2O <=> Deoxyguanosine + Orthophosphate (R01968, EC 3.1.3.5). Catalysed by 5'/3'-nucleotidase: Msm_1218.
* N6-Succino-2-amino-2'-deoxyadenylate => dZMP. N6-Succino-2-amino-2'-deoxyadenylate <=> dZMP + Fumarate (R12851, EC 4.3.2.2). Catalysed by adenylosuccinate lyase: Msm_1151.
* dZDP => dZTP. dZDP + ATP <=> dZTP + ADP (R12853, EC 2.7.4.6). Catalysed by nucleoside-diphosphate kinase: Msm_0203.
* Guanosine 3'-diphosphate 5'-triphosphate <=> Guanosine 3',5'-bis(diphosphate). Guanosine 3'-diphosphate 5'-triphosphate + H2O <=> Guanosine 3',5'-bis(diphosphate) + Orthophosphate (R03409, EC 3.6.1.11, 3.6.1.40). Catalysed by exopolyphosphatase / guanosine-5'-triphosphate,3'-diphosphate pyrophosphatase: Msm_1423.
* GTP => 3',5'-Cyclic GMP. GTP <=> 3',5'-Cyclic GMP + Diphosphate (R00434, EC 4.6.1.1). Catalysed by adenylate cyclase, class 2: Msm_0721.
* GTP => dGTP. GTP + Formate <=> dGTP + CO2 + H2O (R11633, EC 1.1.98.6). Catalysed by ribonucleoside-triphosphate reductase (formate): Msm_1383.
* IDP <=> ITP. ATP + IDP <=> ADP + ITP (R00722, EC 2.7.4.6). Catalysed by nucleoside-diphosphate kinase: Msm_0203.
* ITP => IMP. ITP + H2O <=> IMP + Diphosphate (R00720, EC 3.6.1.66). Catalysed by XTP/dITP diphosphohydrolase: Msm_1195.
* alpha-D-Ribose 1-phosphate <=> D-Ribose 5-phosphate (R01057, EC 5.4.2.2). Catalysed by phosphomannomutase / phosphoglucomutase: Msm_0648.
* XTP => Xanthosine 5'-phosphate. XTP + H2O <=> Xanthosine 5'-phosphate + Diphosphate (R02720, EC 3.6.1.66). Catalysed by XTP/dITP diphosphohydrolase: Msm_1195.
* dIDP <=> dITP. ATP + dIDP <=> ADP + dITP (R03530, EC 2.7.4.6). Catalysed by nucleoside-diphosphate kinase: Msm_0203.
* dITP => 2'-Deoxyinosine 5'-phosphate. dITP + H2O <=> 2'-Deoxyinosine 5'-phosphate + Diphosphate (R03531, EC 3.6.1.66). Catalysed by XTP/dITP diphosphohydrolase: Msm_1195.
* 3'-AMP => Adenosine. 3'-AMP + H2O <=> Adenosine + Orthophosphate (R01562, EC 3.1.3.6). Catalysed by 5'/3'-nucleotidase: Msm_1218.
* Guanosine 3'-phosphate => Guanosine. Guanosine 3'-phosphate + H2O <=> Guanosine + Orthophosphate (R02148, EC 3.1.3.6). Catalysed by 5'/3'-nucleotidase: Msm_1218.

Modules complete in this genome
* Adenine ribonucleotide biosynthesis, IMP => ADP,ATP (M00049)
* PRPP biosynthesis, ribose-5P => PRPP (M00005)
